Siroheme biosynthesis in Zhengella mangrovi

Class: Porphyrin-containing compound metabolism. Proteins placed by automatic annotation (unreviewed entries).

Other members. Genes: cobA (CSC94_12005, A0A2G1QMZ5), cobA (CSC94_02465, A0A2G1QTU5)
